EMBL GEMs Halomonas desiderata SP1: Histidine metabolism
Organism: Halomonas desiderata SP1
15 reactions and 20 genes.
The model file names no subsystems; reactions are grouped by the subsystem or pathway that their identifiers have in BiGG, VMH, KEGG or MetaCyc, so a group may be only a fragment of its pathway.

1. Allantoate amidinohydrolase  reversible (ALLTAHr), EC 3.5.3.4
   Allantoate + H2O <=> (-)-Ureidoglycolate + Urea  (cytosol)

2. Phosphoribosylpyrophosphate synthetase (PRPPS), EC 2.7.6.1
   ATP + Alpha-D-Ribose 5-phosphate <=> AMP + H+ + 5-Phospho-alpha-D-ribose 1-diphosphate  (cytosol)
   Genes: WP_086509887.1 or WP_086510738.1

3. ATP phosphoribosyltransferase (ATPPRT), EC 2.4.2.17
   ATP + 5-Phospho-alpha-D-ribose 1-diphosphate => Diphosphate + 1-(5-Phosphoribosyl)-ATP  (cytosol)
   Genes: hisG

4. Phosphoribosyl-ATP pyrophosphatase (PRATPP), EC 3.6.1.31
   H2O + 1-(5-Phosphoribosyl)-ATP => H+ + Diphosphate + 1-(5-Phosphoribosyl)-AMP  (cytosol)
   Genes: C4S71_RS17875

5. Phosphoribosyl-AMP cyclohydrolase (PRAMPC), EC 3.5.4.19
   H2O + 1-(5-Phosphoribosyl)-AMP => 1-(5-Phosphoribosyl)-5-[(5-phosphoribosylamino)methylideneamino]imidazole-4-carboxamide  (cytosol)
   Genes: hisI

6. 1-(5-phosphoribosyl)-5-[(5-phosphoribosylamino)methylideneamino)imidazole-4-carboxamide isomerase (PRMICI), EC 5.3.1.16
   1-(5-Phosphoribosyl)-5-[(5-phosphoribosylamino)methylideneamino]imidazole-4-carboxamide <=> 5-[(5-phospho-1-deoxyribulos-1-ylamino)methylideneamino]-1-(5-phosphoribosyl)imidazole-4-carboxamide  (cytosol)
   Genes: hisA

7. Imidazole-glycerol-3-phosphate synthase (IG3PS), EC 4.1.3.-
   L-Glutamine + 5-[(5-phospho-1-deoxyribulos-1-ylamino)methylideneamino]-1-(5-phosphoribosyl)imidazole-4-carboxamide => 5-Amino-1-(5-Phospho-D-ribosyl)imidazole-4-carboxamide + D-erythro-1-(Imidazol-4-yl)glycerol 3-phosphate + L-Glutamate + H+  (cytosol)
   Genes: hisH and hisF

8. Imidazoleglycerol-phosphate dehydratase (IGPDH), EC 4.2.1.19
   D-erythro-1-(Imidazol-4-yl)glycerol 3-phosphate => H2O + 3-(Imidazol-4-yl)-2-oxopropyl phosphate  (cytosol)
   Genes: WP_086508670.1

9. Histidinol-phosphate transaminase (HSTPT), EC 2.6.1.9
   L-Glutamate + 3-(Imidazol-4-yl)-2-oxopropyl phosphate => 2-Oxoglutarate + L-Histidinol phosphate  (cytosol)
   Genes: WP_086508681.1 or WP_086509706.1

10. Histidinol-phosphatase (HISTP), EC 3.1.3.15
   H2O + L-Histidinol phosphate => L-Histidinol + Phosphate  (cytosol)
   Genes: WP_086508084.1 or WP_086510863.1

11. Histidinol dehydrogenase (HISTD), EC 1.1.1.23
   H2O + L-Histidinol + 2 Nicotinamide adenine dinucleotide => 3 H+ + L-Histidine + 2 Nicotinamide adenine dinucleotide - reduced  (cytosol)
   Genes: WP_086508840.1 or hisD

12. Histidase r (HISDr), EC 4.3.1.3
   L-Histidine => Ammonium + Urocanate  (cytosol)
   Genes: WP_086509676.1 or WP_086509677.1

13. Urocanase (URCN), EC 4.2.1.49
   H2O + Urocanate => 4-Imidazolone-5-propanoate  (cytosol)
   Genes: WP_086509679.1

14. Imidazolonepropionase (IZPN), EC 3.5.2.7
   H2O + 4-Imidazolone-5-propanoate => H+ + N-Formimidoyl-L-glutamate  (cytosol)
   Genes: WP_086509681.1

15. Formimidoylglutamase (FGLU), EC 3.5.3.8
   H+ + H2O + N-Formimidoyl-L-glutamate => L-Glutamate + Formamide  (cytosol)
   Genes: WP_086509680.1

Genes: hisG, WP_086509680.1, WP_086509676.1, WP_086509677.1, WP_086508840.1, hisD, WP_086508084.1, WP_086510863.1, WP_086508681.1, WP_086509706.1, hisH, hisF, WP_086508670.1, WP_086509681.1, hisI, C4S71_RS17875, hisA, WP_086509887.1, WP_086510738.1, WP_086509679.1